A KEGG organism pathway
Organism: Temnothorax longispinosus (Eukaryotes > Animals > Insects > Hymenoptera)
The steps and any description are KEGG's general ones. This genome's genes are matched to them by orthology.
Only part of this genome's gene assignments is listed here.

Reactions
  (Glc)3 (GlcNAc)2 (Man)9 (PP-Dol)1 + Protein asparagine => Dolichyl diphosphate + (Glc)3 (GlcNAc)2 (Man)9 (Asn)1. Protein asparagine + G00008 <=> Dolichyl diphosphate + G00009 (R05976, EC 2.4.99.18). Catalysed by dolichyl-diphosphooligosaccharide---protein glycosyltransferase subunit 4: 139820517; dolichyl-diphosphooligosaccharide---protein glycosyltransferase: Stt3a (139808389), Stt3b (139819697); dolichyl-diphosphooligosaccharide---protein glycosyltransferase subunit 1 (ribophorin I): 139819963; dolichyl-diphosphooligosaccharide---protein glycosyltransferase subunit 2 (ribophorin II): Ostdelta (139812350); dolichyl-diphosphooligosaccharide---protein glycosyltransferase subunit DAD1/OST2: Dad1 (139811938); dolichyl-diphosphooligosaccharide---protein glycosyltransferase subunit DDOST/WBP1: Ost48 (139816701); dolichyl-diphosphooligosaccharide---protein glycosyltransferase subunit MAGT1/TUSC3: Ostgamma (139810823); oligosaccharyltransferase complex subunit OSTC: 139823433; transmembrane protein 258: Kud (139822027); dolichyl-diphosphooligosaccharide--protein glycosyltransferase subunit KCP2: 139812761.
  (GlcNAc)2 (Man)9 (Asn)1 => (GlcNAc)2 (Man)8 (Asn)1. H2O + G00011 <=> D-Mannose + G10694 (R06722, EC 3.2.1.209). Catalysed by endoplasmic reticulum Man9GlcNAc2 1,2-alpha-mannosidase: Alpha-man-ib (139820999).
  (GlcNAc)2 (Man)8 (Asn)1 => (GlcNAc)2 (Man)5 (Asn)1. G10694 + 3 H2O <=> G00012 + 3 D-Mannose (R12479, EC 3.2.1.113). Catalysed by mannosyl-oligosaccharide alpha-1,2-mannosidase: 139809319, 139810478.
  (GlcNAc)2 (Man)5 (Asn)1 => (GlcNAc)3 (Man)5 (Asn)1. UDP-N-acetyl-D-glucosamine + G00012 <=> UDP + G00013 (R05983, EC 2.4.1.101). Catalysed by alpha-1,3-mannosyl-glycoprotein beta-1,2-N-acetylglucosaminyltransferase: Mgat1 (139820702).
  (GlcNAc)3 (Man)5 (Asn)1 => (GlcNAc)3 (Man)3 (Asn)1. G00013 + 2 H2O <=> G00014 + 2 alpha-D-Mannose (R05984, EC 3.2.1.114). Catalysed by alpha-mannosidase II: Alpha-man-iia (139822588).
  (GlcNAc)3 (Man)3 (Asn)1 => (GlcNAc)4 (Man)3 (Asn)1. UDP-N-acetyl-D-glucosamine + G00014 <=> UDP + G00015 (R05985, EC 2.4.1.143). Catalysed by alpha-1,6-mannosyl-glycoprotein beta-1,2-N-acetylglucosaminyltransferase: Mgat2 (139812536).
  (GlcNAc)4 (Man)3 (Asn)1 => Core fucose. GDP-L-fucose + G00015 <=> GDP + Core fucose (R05988, EC 2.4.1.68). Catalysed by glycoprotein 6-alpha-L-fucosyltransferase: Fuct6 (139808862).
  (GlcNAc)4 (Man)3 (Xyl)1 (Asn)1 => (GlcNAc)4 (LFuc)1 (Man)3 (Xyl)1 (Asn)1. GDP-L-fucose + G00179 <=> GDP + G13056 (R09318, EC 2.4.1.214). Catalysed by glycoprotein 3-alpha-L-fucosyltransferase: Fucta (139809375).
  (GlcNAc)3 (Man)3 (Asn)1 => (GlcNAc)3 (LFuc)1 (Man)3 (Asn)1. GDP-L-fucose + G00014 <=> GDP + G10770 (R09319, EC 2.4.1.68). Catalysed by glycoprotein 6-alpha-L-fucosyltransferase: Fuct6.
  (Gal)1 (GlcNAc)3 (LFuc)1 (Man)3 (Asn)1 => (Gal)1 (GlcNAc)2 (LFuc)1 (Man)3 (Asn)1. G13057 + H2O <=> N-Acetyl-D-glucosamine + G13058 (R09323, EC 3.2.1.52). Catalysed by hexosaminidase: 139808887, 139821967.
  (Gal)1 (GlcNAc)2 (LFuc)1 (Man)3 (Asn)1 => (Gal)1 (GlcNAc)2 (LFuc)2 (Man)3 (Asn)1. GDP-L-fucose + G13058 <=> GDP + G13059 (R09324, EC 2.4.1.-). Catalysed by alpha-1,3-fucosyltransferase: Fuctc (139807977).
  (GlcNAc)3 (LFuc)1 (Man)3 (Asn)1 => (GlcNAc)3 (LFuc)2 (Man)3. GDP-L-fucose + G10770 <=> GDP + G05477 (R11318, EC 2.4.1.214). Catalysed by glycoprotein 3-alpha-L-fucosyltransferase: Fucta.
  (GlcNAc)3 (LFuc)2 (Man)3 => (GlcNAc)2 (LFuc)2 (Man)3 (Asn)1. G05477 + H2O <=> G10920 + N-Acetyl-D-glucosamine (R11317, EC 3.2.1.52). Catalysed by beta-hexosaminidase Fdl: Fdl (139811893).
  UDP-N-acetyl-D-glucosamine + N-Acetyl-D-glucosaminyldiphosphodolichol <=> UDP + N,N'-Chitobiosyldiphosphodolichol (R05970, EC 2.4.1.141). Catalysed by beta-1,4-N-acetylglucosaminyltransferase: Alg13 (139810717).
  GDP-D-mannose + N,N'-Chitobiosyldiphosphodolichol <=> GDP + G00003 (R05972, EC 2.4.1.142). Catalysed by beta-1,4-mannosyltransferase: 139823118.
  GDP-D-mannose + G00003 <=> GDP + G00004 (R05973, EC 2.4.1.132). Catalysed by alpha-1,3/alpha-1,6-mannosyltransferase: Alg2 (139812921).
  UDP-N-acetyl-D-glucosamine + G00015 <=> UDP + G00020 (R05987, EC 2.4.1.145). Catalysed by alpha-1,3-mannosylglycoprotein beta-1,4-N-acetylglucosaminyltransferase A/B: Mgat4a (139822014).
  G00005 + GDP-D-mannose <=> G10526 + GDP (R06127, EC 2.4.1.131). Catalysed by alpha-1,2-mannosyltransferase: Alg11 (139812382).
  G10526 + GDP-D-mannose <=> G00006 + GDP (R06128, EC 2.4.1.131). Catalysed by alpha-1,2-mannosyltransferase: Alg11.
  GDP-D-mannose + G00004 <=> GDP + G00005 (R06238, EC 2.4.1.257). Catalysed by alpha-1,3/alpha-1,6-mannosyltransferase: Alg2.
  Dolichyl phosphate D-mannose + G00006 <=> Dolichyl phosphate + G10595 (R06258, EC 2.4.1.258). Catalysed by alpha-1,3-mannosyltransferase: Alg3 (139814536).
  Dolichyl phosphate D-mannose + G10596 <=> Dolichyl phosphate + G10597 (R06260, EC 2.4.1.260). Catalysed by alpha-1,6-mannosyltransferase: Alg12 (139810646).
  Dolichyl phosphate D-mannose + G10597 <=> Dolichyl phosphate + G00007 (R06261, EC 2.4.1.261). Catalysed by alpha-1,2-mannosyltransferase: Alg9 (139819898).

Interactions and regulation (reference wiring, genes placed by orthology)
  Key: -> activation, -| inhibition, => induced expression, =| repressed expression, --- binding, -+- dissociation, ..> indirect effect, -/- lost interaction, ... state change.
  Alpha-man-ib is linked to 139809319 [MAN1A_C]/139810478 [MAN1A_C] (relation type not given)
  139809319 [MAN1A_C]/139810478 [MAN1A_C] is linked to Mgat1 (relation type not given)
  Mgat1 is linked to Alpha-man-iia (relation type not given)
  Alpha-man-iia is linked to Mgat2 (relation type not given)
  Fucta is linked to Hexo1/139820664 [HEXA_B] (relation type not given)

Other genes on the map
  Hexo1 (139811562): hexosaminidase [K12373; EC 3.2.1.52]
  139820664: hexosaminidase [K12373; EC 3.2.1.52]

This pathway is Various types of N-glycan biosynthesis - Temnothorax longispinosus.
KEGG pathway tln00513
Class: Metabolism > Glycan biosynthesis and metabolism

Modules complete in this genome
  N-glycosylation by oligosaccharyltransferase (M00072)
